AGORA2 Bacteroides sartorii JCM 17136: Fructose and mannose metabolism
Organism: Bacteroides sartorii JCM 17136
15 reactions and 32 genes.

- D-Fructose 1-phosphate <=> Dihydroxyacetone phosphate + D-Glyceraldehyde in the cytosol. D-Fructose 1-Phosphate D-Glyceraldehyde-3-Phosphate-Lyase (EC 4.1.2.13), encoded by Bacteroides_sartorii_JCM_17136__.RAST.CDS.1990. Rhea 30854; KEGG R02568; MetaNetX MNXR99460.
- L-Rhamnulose 1-phosphate <=> Dihydroxyacetone phosphate + (S)-lactaldehyde in the cytosol. Rhamnulose-1-phosphate aldolase (EC 4.1.2.19), encoded by Bacteroides_sartorii_JCM_17136__.RAST.CDS.2071 or Bacteroides_sartorii_JCM_17136__.RAST.CDS.2072. MetaNetX MNXR84117.
- L-fucose <=> L-fuculose in the cytosol. L-fucose isomerase (EC 5.3.1.25), encoded by Bacteroides_sartorii_JCM_17136__.RAST.CDS.3824. MetaNetX MNXR2192.
- GTP + H+ + D-Mannose 1-phosphate => GDP-alpha-D-mannose(2-) + Diphosphate in the cytosol. mannose-1-phosphate guanylyltransferase (EC 2.7.7.13), encoded by Bacteroides_sartorii_JCM_17136__.RAST.CDS.4149. Rhea 15232; KEGG R00885; MetaNetX MNXR101375.
- GDP-alpha-D-mannose(2-) => GDP-4-dehydro-6-deoxy-alpha-D-mannose(2-) + H2O in the cytosol. GDP-D-Mannose Dehydratase (EC 4.2.1.47), encoded by Bacteroides_sartorii_JCM_17136__.RAST.CDS.2417. Rhea 23823; KEGG R00888; MetaNetX MNXR100377.
- GDP-4-dehydro-6-deoxy-alpha-D-mannose(2-) + H+ + NADPH => GDP-L-fucose(2-) + NADP+ in the cytosol. GDP-L-Fucose Synthase (EC 1.1.1.271), encoded by Bacteroides_sartorii_JCM_17136__.RAST.CDS.2416. Rhea 18888; KEGG R05692; MetaNetX MNXR100108.
- GDP + H+ + D-Mannose 1-phosphate => GDP-alpha-D-mannose(2-) + phosphate in the cytosol. Mannose-1-Phosphate Guanylyltransferase (GDP) (EC 2.7.7.22), encoded by Bacteroides_sartorii_JCM_17136__.RAST.CDS.2418. Rhea 12908; KEGG R00883; MetaNetX MNXR101376.
- H2O + mannotriose (beta-1,4) <=> D-Galactose + Melibiose in the cytosol. Alpha-galactosidase (EC 3.2.1.22), encoded by Bacteroides_sartorii_JCM_17136__.RAST.CDS.2656 or Bacteroides_sartorii_JCM_17136__.RAST.CDS.1385 or Bacteroides_sartorii_JCM_17136__.RAST.CDS.4036 or Bacteroides_sartorii_JCM_17136__.RAST.CDS.2655 or Bacteroides_sartorii_JCM_17136__.RAST.CDS.1263 or Bacteroides_sartorii_JCM_17136__.RAST.CDS.4045 or Bacteroides_sartorii_JCM_17136__.RAST.CDS.1038 or Bacteroides_sartorii_JCM_17136__.RAST.CDS.5074 or Bacteroides_sartorii_JCM_17136__.RAST.CDS.5073 or Bacteroides_sartorii_JCM_17136__.RAST.CDS.4612. MetaNetX MNXR79744.
- D-Mannose 1-phosphate <=> D-Mannose 6-phosphate in the cytosol. Phosphomannomutase (EC 5.4.2.8), encoded by Bacteroides_sartorii_JCM_17136__.RAST.CDS.4510. Rhea 11143; KEGG R01818; MetaNetX MNXR101729.
- D-Mannose 6-phosphate <=> D-Fructose 6-phosphate in the cytosol. Mannose-6-Phosphate Isomerase (EC 5.3.1.8), encoded by Bacteroides_sartorii_JCM_17136__.RAST.CDS.471 or Bacteroides_sartorii_JCM_17136__.RAST.CDS.470. KEGG R01819; MetaNetX MNXR101382.
- L-Rhamnose <=> L-Rhamnulose in the cytosol. L-rhamnose isomerase (EC 5.3.1.14), encoded by Bacteroides_sartorii_JCM_17136__.RAST.CDS.2075 or Bacteroides_sartorii_JCM_17136__.RAST.CDS.2074. MetaNetX MNXR4630.
- ATP + L-Rhamnulose => ADP + H+ + L-Rhamnulose 1-phosphate in the cytosol. rhamnulokinase (EC 2.7.1.5), encoded by Bacteroides_sartorii_JCM_17136__.RAST.CDS.2076 or Bacteroides_sartorii_JCM_17136__.RAST.CDS.2077 or Bacteroides_sartorii_JCM_17136__.RAST.CDS.2078. MetaNetX MNXR4631.
- NAD+ + D-glucitol => D-Fructose + H+ + NADH in the cytosol. D-Sorbitol Dehydrogenase (D-Fructose Producing) (EC 1.1.1.14, 1.1.1.15), encoded by Bacteroides_sartorii_JCM_17136__.RAST.CDS.4229 or Bacteroides_sartorii_JCM_17136__.RAST.CDS.4228. KEGG R00875; MetaNetX MNXR104283.
- ATP + D-Fructose => ADP + D-Fructose 6-phosphate + H+ in the cytosol. Hexokinase (D-Fructose:ATP) (EC 2.7.1.1, 2.7.1.4), encoded by Bacteroides_sartorii_JCM_17136__.RAST.CDS.1898 or Bacteroides_sartorii_JCM_17136__.RAST.CDS.1897 or Bacteroides_sartorii_JCM_17136__.RAST.CDS.1978. KEGG R00867; MetaNetX MNXR100614.
- D-glucose <=> D-Fructose in the cytosol. xylose isomerase (EC 5.3.1.5), encoded by Bacteroides_sartorii_JCM_17136__.RAST.CDS.2425. MetaNetX MNXR93649.